Cell cycle organisation > cell cycle control > cyclin-dependent regulation > cyclin activities > cyclin (CYCB)
Citrus clementina, MapMan bin assignment (PLAZA 5.0)

Identifier: 13.1.1.1.2
Parent bin: Cell cycle organisation > cell cycle control > cyclin-dependent regulation > cyclin activities

Genes assigned to this bin (7):
- LOC18031463 (putative cyclin-B3-1)
- LOC18035576 (G2/mitotic-specific cyclin-2)
- LOC18036274 (G2/mitotic-specific cyclin-2)
- LOC18039537 (G2/mitotic-specific cyclin S13-7)
- LOC18042850 (cyclin-B2-4)
- LOC18051120 (G2/mitotic-specific cyclin S13-7)
- LOC18053374 (G2/mitotic-specific cyclin S13-7)
